Lanosterol biosynthesis in Cyphellophora europaea CBS 101466

Class: Terpene metabolism. Proteins placed by automatic annotation (unreviewed entries).

Sub-pathway: lanosterol from farnesyl diphosphate
Step 2 of 3: squalene monooxygenase (EC 1.14.14.17). Genes: HMPREF1541_04652 (W2RVQ6)
  squalene + reduced [NADPH--hemoprotein reductase] + O2 = (S)-2,3-epoxysqualene + oxidized [NADPH--hemoprotein reductase] + H2O + H(+) [RHEA:25282]
